EMBL GEMs Weissella jogaejeotgali FOL01: Folate biosynthesis
Organism: Weissella jogaejeotgali FOL01
3 reactions.
The model file names no subsystems; reactions are grouped by the subsystem or pathway that their identifiers have in BiGG, VMH, KEGG or MetaCyc, so a group may be only a fragment of its pathway.

1. Dihydroneopterin aldolase (DHNPA_1)
   Dihydroneopterin → Glycolaldehyde + 2 Amino 4 hydroxy 6 hydroxymethyl 7 8 dihydropteridine  (cytosol)

2. Dihydropteroate synthase (DHPS)
   4-Aminobenzoate + 2 Amino 4 hydroxy 6 hydroxymethyl 7 8 dihydropteridine → Dihydropteroate + H2O  (cytosol)

3. PABB, EC 2.6.1.85
   Chorismate + Ammonium → 4-amino-4-deoxychorismate + H2O  (cytosol)